One subsystem of 9913 (GEMsforTrophicLevels), a genome-scale metabolic model of Bos taurus: 549 reactions and 68 genes (part 3 of 3).

367. conjugation of cyclosporine with sulphate for excretion in hepatocytes
   PAPS + cyclosporine => H+ + PAP + cyclosporine-sulphate  (cytosol)
   Evidence: PMID 8361996

368. efflux of cyclosporine-sulphate into bile
   ATP [cytosol] + H2O [cytosol] + cyclosporine-sulphate [cytosol] => ADP [cytosol] + H+ [cytosol] + Pi [cytosol] + cyclosporine-sulphate [extracellular]
   Evidence: PMID 8361996, 8595701, 3276417, 1788988

369. efflux of cyclosporine-sulphate into hepatic vein
   cyclosporine-sulphate [cytosol] <=> cyclosporine-sulphate [extracellular]
   Evidence: PMID 8361996, 8595701, 3276417, 1788988

370. sulphation of thiomethyl-acetaminophen conjugate in hepatocytes
   PAPS + thiomethyl-conjugate-acetaminophen => H+ + PAP + sulphate-conjugate of thiomethyl-acetaminophen  (cytosol)
   Evidence: PMID 1026559

371. efflux of sulphate-thiomethyl-acetaminophen conjugate into hepatic vein
   ATP [cytosol] + H2O [cytosol] + sulphate-conjugate of thiomethyl-acetaminophen [cytosol] => ADP [cytosol] + H+ [cytosol] + Pi [cytosol] + sulphate-conjugate of thiomethyl-acetaminophen [extracellular]
   Evidence: PMID 1026559, 11215692

372. sulphation of thiomethyl-sulphoxide-conjugate of acetaminophen in hepatocytes
   PAPS + thiomethyl-sulphoxide-conjugate-acetaminophen => H+ + PAP + thiomethyl-sulphoxide-acetaminophen-sulphate  (cytosol)
   Evidence: PMID 1026559

373. efflux of thiomethyl-sulphoxide-acetaminophen-sulphate into hepatic vein
   ATP [cytosol] + H2O [cytosol] + thiomethyl-sulphoxide-acetaminophen-sulphate [cytosol] => ADP [cytosol] + H+ [cytosol] + Pi [cytosol] + thiomethyl-sulphoxide-acetaminophen-sulphate [extracellular]
   Evidence: PMID 1026559, 11215692

374. 7BHGLZitr
   7-beta-OH-gliclazide [endoplasmic reticulum] <=> 7-beta-OH-gliclazide [cytosol]

375. excretion of 7-beta-OH-gliclazide into bile
   ATP [cytosol] + H2O [cytosol] + 7-beta-OH-gliclazide [cytosol] => ADP [cytosol] + H+ [cytosol] + Pi [cytosol] + 7-beta-OH-gliclazide [extracellular]
   Evidence: PMID 1794262

376. excretion of 7-beta-OH-gliclazide into hepatic vein
   7-beta-OH-gliclazide [cytosol] <=> 7-beta-OH-gliclazide [extracellular]
   Evidence: PMID 8825191

377. MHGLZitr
   Methyl-hydroxy-gliclazide [endoplasmic reticulum] <=> Methyl-hydroxy-gliclazide [cytosol]

378. excretion of Methyl-hydroxy-gliclazide into bile
   ATP [cytosol] + H2O [cytosol] + Methyl-hydroxy-gliclazide [cytosol] => ADP [cytosol] + H+ [cytosol] + Pi [cytosol] + Methyl-hydroxy-gliclazide [extracellular]
   Evidence: PMID 1794262

379. excretion of Methyl-hydroxy-gliclazide into hepatic vein
   Methyl-hydroxy-gliclazide [cytosol] <=> Methyl-hydroxy-gliclazide [extracellular]
   Evidence: PMID 8825191

380. oxidation of tacrolimus in hepatocytes, EC 1.14.13.-, 1.14.14.1
   H+ + NADPH + O2 + Tacrolimus => H2O + NADP+ + 12-HT or M-VI, 12-hydroxy tacrolimus  (endoplasmic reticulum)
   Genes: CYP3A28 or ENSBTAG00000052665 or ENSBTAG00000053645 or ENSBTAG00000054260
   Evidence: PMID 16501005, 12190331, 7536652, 1382896, 17965516

381. 12HTACRitr
   12-HT or M-VI, 12-hydroxy tacrolimus [endoplasmic reticulum] <=> 12-HT or M-VI, 12-hydroxy tacrolimus [cytosol]

382. efflux of 12-hydroxy tacrolimus into intestinal lumen by ABC transporter
   ATP [cytosol] + H2O [cytosol] + 12-HT or M-VI, 12-hydroxy tacrolimus [cytosol] => ADP [cytosol] + H+ [cytosol] + Pi [cytosol] + 12-HT or M-VI, 12-hydroxy tacrolimus [extracellular]
   Evidence: PMID 12190331

383. exit of 12-hydroxy tacrolimus into portal blood
   12-HT or M-VI, 12-hydroxy tacrolimus [cytosol] <=> 12-HT or M-VI, 12-hydroxy tacrolimus [extracellular]
   Evidence: PMID 12676880, 8732283

384. demethylation of 13-O-desmethyl-tacrolimus to 13,31-O-Didesmethyl-tacrolimus in hepatocytes
   H+ + SAH + 13-O-desmethyl tacrolimus, 13-DMT or M-I => SAM + 13,31-O-Didesmethyl-tacrolimus  (endoplasmic reticulum)
   Evidence: PMID 12190331, 7536652, 17965516

385. 13HTACRitr
   13,31-O-Didesmethyl-tacrolimus [endoplasmic reticulum] <=> 13,31-O-Didesmethyl-tacrolimus [cytosol]

386. efflux of 13,31-O-Didesmethyl-tacrolimus into bile
   ATP [cytosol] + H2O [cytosol] + 13,31-O-Didesmethyl-tacrolimus [cytosol] => ADP [cytosol] + H+ [cytosol] + Pi [cytosol] + 13,31-O-Didesmethyl-tacrolimus [extracellular]
   Evidence: PMID 10348790, 17965516, 12190331, 7534100

387. exit of 13,31-O-Didesmethyl-tacrolimus into hepatic vein
   13,31-O-Didesmethyl-tacrolimus [cytosol] => 13,31-O-Didesmethyl-tacrolimus [extracellular]
   Evidence: PMID 10348790, 17965516, 12190331, 7534100

388. demethylation of 31-O-desmethyl-tacrolimus to 13,31-O-Didesmethyl-tacrolimus in hepatocytes
   H+ + SAH + 31-DMT or M-II, 31-O-desmethyl tacrolimus => SAM + 13,31-O-Didesmethyl-tacrolimus  (endoplasmic reticulum)
   Evidence: PMID 12190331, 7536652, 17965516

389. demthylation of tacrolimus to 13-O-desmethyl tacrolimus in hepatocytes
   H+ + SAH + Tacrolimus => SAM + 13-O-desmethyl tacrolimus, 13-DMT or M-I  (endoplasmic reticulum)
   Evidence: PMID 16501005, 12190331, 7536652, 1382896

390. demthylation of 13-O-desmethyl tacrolimus to 13,15-O-didesmethyl tacrolimus in hepatocytes
   H+ + SAH + 13-O-desmethyl tacrolimus, 13-DMT or M-I => SAM + 13,15-O-didesmethyl tacrolimus  (endoplasmic reticulum)
   Evidence: PMID 16501005, 12190331, 7536652, 1382896

391. 1513TACRitr
   13,15-O-didesmethyl tacrolimus [endoplasmic reticulum] <=> 13,15-O-didesmethyl tacrolimus [cytosol]

392. efflux of 13,15-O-didesmethyl tacrolimus into intestinal lumen by ABC transporter
   ATP [cytosol] + H2O [cytosol] + 13,15-O-didesmethyl tacrolimus [cytosol] => ADP [cytosol] + H+ [cytosol] + Pi [cytosol] + 13,15-O-didesmethyl tacrolimus [extracellular]
   Evidence: PMID 12190331

393. exit of 13,15-O-didesmethyl tacrolimus into portal blood
   13,15-O-didesmethyl tacrolimus [cytosol] <=> 13,15-O-didesmethyl tacrolimus [extracellular]
   Evidence: PMID 12676880, 8732283

394. 13DMTitr
   13-O-desmethyl tacrolimus, 13-DMT or M-I [endoplasmic reticulum] <=> 13-O-desmethyl tacrolimus, 13-DMT or M-I [cytosol]

395. efflux of 13-O-desmethyl tacrolimus into intestinal lumen by ABC transporter
   ATP [cytosol] + H2O [cytosol] + 13-O-desmethyl tacrolimus, 13-DMT or M-I [cytosol] => ADP [cytosol] + H+ [cytosol] + Pi [cytosol] + 13-O-desmethyl tacrolimus, 13-DMT or M-I [extracellular]
   Evidence: PMID 12190331

396. exit of 13-O-desmethyl tacrolimus into portal blood
   13-O-desmethyl tacrolimus, 13-DMT or M-I [cytosol] <=> 13-O-desmethyl tacrolimus, 13-DMT or M-I [extracellular]
   Evidence: PMID 12676880, 8732283

397. oxidation of 4-OH-midazolam to 1,4-Dihydroxy-midazolam in hepatocytes, EC 1.14.13.-, 1.14.14.1
   H+ + NADPH + O2 + 4-OH-midazolam => H2O + NADP+ + 1,4-Dihydroxy-midazolam  (endoplasmic reticulum)
   Genes: CYP3A28 or ENSBTAG00000052665 or ENSBTAG00000053645 or ENSBTAG00000054260
   Evidence: PMID 8689807, 3196361, 8185679, 18256203, 17635335

398. 14HMDZitr
   1,4-Dihydroxy-midazolam [endoplasmic reticulum] <=> 1,4-Dihydroxy-midazolam [cytosol]

399. efflux of 1,4-Dihydroxy-midazolam into hepatic vein
   1,4-Dihydroxy-midazolam [cytosol] <=> 1,4-Dihydroxy-midazolam [extracellular]
   Evidence: PMID 18256203, 7199324

400. oxidation of 1-OH-midazolam to 1,4-Dihydroxy-midazolam in hepatocytes, EC 1.14.13.-, 1.14.14.1
   H+ + NADPH + O2 + 1'-OH-midazolam => H2O + NADP+ + 1,4-Dihydroxy-midazolam  (endoplasmic reticulum)
   Genes: CYP3A28 or ENSBTAG00000052665 or ENSBTAG00000053645 or ENSBTAG00000054260
   Evidence: PMID 8689807, 3196361, 8185679, 18256203, 17635335

401. demthylation of 15-O-desmethyl tacrolimus to 13,15-O-didesmethyl tacrolimus in hepatocytes
   H+ + SAH + 15-DMT or M-III, 15-O-desmethyl tacrolimus => SAM + 13,15-O-didesmethyl tacrolimus  (endoplasmic reticulum)
   Evidence: PMID 12190331, 7536652, 17965516

402. demethylation of 15-O-desmethyl tacrolimus to 15, 31-O-Didesmethyl-tacrolimus in hepatocytes
   H+ + SAH + 15-DMT or M-III, 15-O-desmethyl tacrolimus => SAM + 15,31-O-Didesmethyl-tacrolimus  (endoplasmic reticulum)
   Evidence: PMID 12190331, 7536652, 17965516

403. 1531TACRitr
   15,31-O-Didesmethyl-tacrolimus [endoplasmic reticulum] <=> 15,31-O-Didesmethyl-tacrolimus [cytosol]

404. efflux of 15, 31-O-Didesmethyl-tacrolimus into bile
   ATP [cytosol] + H2O [cytosol] + 15,31-O-Didesmethyl-tacrolimus [cytosol] => ADP [cytosol] + H+ [cytosol] + Pi [cytosol] + 15,31-O-Didesmethyl-tacrolimus [extracellular]
   Evidence: PMID 10348790, 17965516, 12190331, 7534100

405. exit of 15, 31-O-Didesmethyl-tacrolimus into hepatic vein
   15,31-O-Didesmethyl-tacrolimus [cytosol] => 15,31-O-Didesmethyl-tacrolimus [extracellular]
   Evidence: PMID 10348790, 17965516, 12190331, 7534100

406. demethylation of 31-O-desmethyl tacrolimus to 15, 31-O-Didesmethyl-tacrolimus in hepatocytes
   H+ + SAH + 31-DMT or M-II, 31-O-desmethyl tacrolimus => SAM + 15,31-O-Didesmethyl-tacrolimus  (endoplasmic reticulum)
   Evidence: PMID 12190331, 7536652, 17965516

407. demethylation of tacrolimus to 15-O-desmethyl tacrolimus in hepatocytes
   H+ + SAH + Tacrolimus => SAM + 15-DMT or M-III, 15-O-desmethyl tacrolimus  (endoplasmic reticulum)
   Evidence: PMID 16501005, 12190331, 7536652, 1382896

408. 15DMTitr
   15-DMT or M-III, 15-O-desmethyl tacrolimus [endoplasmic reticulum] <=> 15-DMT or M-III, 15-O-desmethyl tacrolimus [cytosol]

409. efflux of 15-O-desmethyl tacrolimus into intestinal lumen by ABC transporter
   ATP [cytosol] + H2O [cytosol] + 15-DMT or M-III, 15-O-desmethyl tacrolimus [cytosol] => ADP [cytosol] + H+ [cytosol] + Pi [cytosol] + 15-DMT or M-III, 15-O-desmethyl tacrolimus [extracellular]
   Evidence: PMID 12190331

410. exit of 15-O-desmethyl tacrolimus into portal blood
   15-DMT or M-III, 15-O-desmethyl tacrolimus [cytosol] <=> 15-DMT or M-III, 15-O-desmethyl tacrolimus [extracellular]
   Evidence: PMID 12676880, 8732283

411. oxidation of midazolam to 1-OH-midazolam in hepatocytes, EC 1.14.13.-, 1.14.14.1
   H+ + NADPH + O2 + Midazolam => H2O + NADP+ + 1'-OH-midazolam  (endoplasmic reticulum)
   Genes: CYP3A28 or ENSBTAG00000052665 or ENSBTAG00000053645 or ENSBTAG00000054260
   Evidence: PMID 8689807, 3196361, 8185679, 18256203, 17635335

412. 1OHMDZitr
   1'-OH-midazolam [endoplasmic reticulum] <=> 1'-OH-midazolam [cytosol]

413. efflux of 1-OH-midazolam into portal blood
   1'-OH-midazolam [cytosol] <=> 1'-OH-midazolam [extracellular]
   Evidence: PMID 17498391

414. demethylation of tacrolimus to 31-O-desmethyl tacrolimus in hepatocytes
   H+ + SAH + Tacrolimus => SAM + 31-DMT or M-II, 31-O-desmethyl tacrolimus  (endoplasmic reticulum)
   Evidence: PMID 16501005, 12190331, 7536652, 1382896

415. 31DMTitr
   31-DMT or M-II, 31-O-desmethyl tacrolimus [endoplasmic reticulum] <=> 31-DMT or M-II, 31-O-desmethyl tacrolimus [cytosol]

416. efflux of 31-O-desmethyl tacrolimus into intestinal lumen by ABC transporter
   ATP [cytosol] + H2O [cytosol] + 31-DMT or M-II, 31-O-desmethyl tacrolimus [cytosol] => ADP [cytosol] + H+ [cytosol] + Pi [cytosol] + 31-DMT or M-II, 31-O-desmethyl tacrolimus [extracellular]
   Evidence: PMID 12190331

417. exit of 31-O-desmethyl tacrolimus into portal blood
   31-DMT or M-II, 31-O-desmethyl tacrolimus [cytosol] <=> 31-DMT or M-II, 31-O-desmethyl tacrolimus [extracellular]
   Evidence: PMID 12676880, 8732283

418. conversion of 3-hydroxy-lovastatin lactone to acid form, EC 3.1.1.2
   H2O + 3''-hydroxy-lovastatin lactone form => H+ + 3''-hydroxy-lovastatin acid form  (cytosol)
   Genes: PON3
   Evidence: PMID 1929403

419. release of 3-hydroxy-lovastatin acid form into bile
   ATP [cytosol] + H2O [cytosol] + 3''-hydroxy-lovastatin acid form [cytosol] => ADP [cytosol] + H+ [cytosol] + Pi [cytosol] + 3''-hydroxy-lovastatin acid form [extracellular]
   Evidence: PMID 1929403

420. oxidation of acetaminophen to 3-OH-acetaminophen in hepatocytes, EC 1.14.13.-
   H+ + NADPH + O2 + acetaminophen/paracetamol => H2O + NADP+ + 3-hydroxy-acetaminophen  (endoplasmic reticulum)
   Genes: ENSBTAG00000018365 or CYP2A13
   Evidence: PMID 11095574

421. excretion of 4-beta-OH-gliclazide into bile
   ATP [cytosol] + H2O [cytosol] + 4-beta-OH-gliclazide [cytosol] => ADP [cytosol] + H+ [cytosol] + Pi [cytosol] + 4-beta-OH-gliclazide [extracellular]
   Evidence: PMID 1794262

422. excretion of 4-beta-OH-gliclazide into hepatic vein
   4-beta-OH-gliclazide [cytosol] <=> 4-beta-OH-gliclazide [extracellular]
   Evidence: PMID 8825191

423. oxidation of gliclazide to 4-beta-OH-gliclazide in hepatocytes
   H+ + NADPH + O2 + Gliclazide => H2O + NADP+ + 4-beta-OH-gliclazide  (endoplasmic reticulum)
   Evidence: PMID 18204476, 1794262, 17517049, 8825191, 3984386

424. 4BHGLZitr
   4-beta-OH-gliclazide [endoplasmic reticulum] <=> 4-beta-OH-gliclazide [cytosol]

425. oxidation of midazolam to 4-OH-midazolam in hepatocytes, EC 1.14.13.-, 1.14.14.1
   H+ + NADPH + O2 + Midazolam => H2O + NADP+ + 4-OH-midazolam  (endoplasmic reticulum)
   Genes: CYP3A28 or ENSBTAG00000052665 or ENSBTAG00000053645 or ENSBTAG00000054260
   Evidence: PMID 8689807, 3196361, 8185679, 18256203, 17635335

426. 4OHMDZitr
   4-OH-midazolam [endoplasmic reticulum] <=> 4-OH-midazolam [cytosol]

427. efflux of 4-OH-midazolam into hepatic vein
   4-OH-midazolam [cytosol] <=> 4-OH-midazolam [extracellular]
   Evidence: PMID 18256203, 7199324

428. excretion of 6-alpha-OH-gliclazide into bile
   ATP [cytosol] + H2O [cytosol] + 6-alpha-OH-gliclazide [cytosol] => ADP [cytosol] + H+ [cytosol] + Pi [cytosol] + 6-alpha-OH-gliclazide [extracellular]
   Evidence: PMID 1794262

429. excretion of 6-alpha-OH-gliclazide into hepatic vein
   6-alpha-OH-gliclazide [cytosol] <=> 6-alpha-OH-gliclazide [extracellular]
   Evidence: PMID 8825191

430. oxidation of gliclazide to 6-alpha-OH-gliclazide in hepatocytes
   H+ + NADPH + O2 + Gliclazide => H2O + NADP+ + 6-alpha-OH-gliclazide  (endoplasmic reticulum)
   Evidence: PMID 18204476, 1794262, 17517049, 8825191, 3984386

431. 6AHGLZitr
   6-alpha-OH-gliclazide [endoplasmic reticulum] <=> 6-alpha-OH-gliclazide [cytosol]

432. excretion of 6-beta-OH-gliclazide into bile
   ATP [cytosol] + H2O [cytosol] + 6-beta-OH-gliclazide [cytosol] => ADP [cytosol] + H+ [cytosol] + Pi [cytosol] + 6-beta-OH-gliclazide [extracellular]
   Evidence: PMID 1794262

433. excretion of 6-beta-OH-gliclazide into hepatic vein
   6-beta-OH-gliclazide [cytosol] <=> 6-beta-OH-gliclazide [extracellular]
   Evidence: PMID 8825191

434. excretion of 6-beta-OH-gliclazide-glucuronide into bile
   ATP [cytosol] + H2O [cytosol] + 6-beta-OH-gliclazide-glucuronide [cytosol] => ADP [cytosol] + H+ [cytosol] + Pi [cytosol] + 6-beta-OH-gliclazide-glucuronide [extracellular]
   Evidence: PMID 1794262

435. excretion of 6-beta-OH-gliclazide-glucuronide into hepatic vein
   6-beta-OH-gliclazide-glucuronide [cytosol] <=> 6-beta-OH-gliclazide-glucuronide [extracellular]
   Evidence: PMID 8825191

436. glucuronidation of 6-beta-OH-gliclazide-glucuronide in hepatocytes
   UDP-glucuronate + 6-beta-OH-gliclazide => H+ + UDP + 6-beta-OH-gliclazide-glucuronide  (endoplasmic reticulum)
   Evidence: PMID 3984386

437. 6BHGLZGLCitr
   6-beta-OH-gliclazide-glucuronide [endoplasmic reticulum] <=> 6-beta-OH-gliclazide-glucuronide [cytosol]

438. oxidation of gliclazide to 6-beta-OH-gliclazide in hepatocytes, EC 1.14.13.-, 1.14.14.1
   H+ + NADPH + O2 + Gliclazide => H2O + NADP+ + 6-beta-OH-gliclazide  (endoplasmic reticulum)
   Genes: CYP2D43 or CYP2D6
   Evidence: PMID 18204476, 1794262, 17517049, 8825191, 3984386

439. 6BHGLZitr
   6-beta-OH-gliclazide [endoplasmic reticulum] <=> 6-beta-OH-gliclazide [cytosol]

440. excretion of 7-alpha-OH-gliclazide into bile
   ATP [cytosol] + H2O [cytosol] + 7-alpha-OH-gliclazide [cytosol] => ADP [cytosol] + H+ [cytosol] + Pi [cytosol] + 7-alpha-OH-gliclazide [extracellular]
   Evidence: PMID 1794262

441. excretion of 7-alpha-OH-gliclazide into hepatic vein
   7-alpha-OH-gliclazide [cytosol] <=> 7-alpha-OH-gliclazide [extracellular]
   Evidence: PMID 8825191

442. oxidation of gliclazide to 7-alpha-OH-gliclazide in hepatocytes
   H+ + NADPH + O2 + Gliclazide => H2O + NADP+ + 7-alpha-OH-gliclazide  (endoplasmic reticulum)
   Evidence: PMID 18204476, 1794262, 17517049, 8825191, 3984386

443. 7AHGLZitr
   7-alpha-OH-gliclazide [endoplasmic reticulum] <=> 7-alpha-OH-gliclazide [cytosol]

444. efflux of acetaminophen by P-gp from the enterocytes into lumen, EC 3.6.3.44
   ATP [cytosol] + H2O [cytosol] + acetaminophen/paracetamol [cytosol] => ADP [cytosol] + H+ [cytosol] + Pi [cytosol] + acetaminophen/paracetamol [extracellular]
   Genes: ABCB1 or LOC100296627
   Evidence: PMID 16930294, 20955690

445. uptake of acetaminophen by enterocytes
   acetaminophen/paracetamol [extracellular] <=> acetaminophen/paracetamol [cytosol]
   Evidence: PMID 8165189, 34689

446. ACMPitr
   acetaminophen/paracetamol [cytosol] <=> acetaminophen/paracetamol [endoplasmic reticulum]

447. glucuronidation of acetaminophen in hepatocytes, EC 2.4.1.17
   UDP-glucuronate + acetaminophen/paracetamol => H+ + UDP + Acetaminophen glucuronide  (endoplasmic reticulum)
   Genes: ENSBTAG00000026181
   Evidence: PMID 11714888, 11215692

448. ACMPGLUitr
   Acetaminophen glucuronide [endoplasmic reticulum] <=> Acetaminophen glucuronide [cytosol]

449. efflux of acetaminophen-glucuronide-conjugate from enterocytes into portal blood
   ATP [cytosol] + H2O [cytosol] + Acetaminophen glucuronide [cytosol] => ADP [cytosol] + H+ [cytosol] + Pi [cytosol] + Acetaminophen glucuronide [extracellular]
   Genes: ABCC3

450. uptake of acetaminophen-glucuronide-conjugate by the hepatocytes
   ATP [cytosol] + H2O [cytosol] + Acetaminophen glucuronide [extracellular] => ADP [cytosol] + H+ [cytosol] + Pi [cytosol] + Acetaminophen glucuronide [cytosol]
   Genes: ABCC3

451. NAPQIhr
   H+ + NADPH + O2 + acetaminophen/paracetamol => 2 H2O + NADP+ + NAPQI  (endoplasmic reticulum)

452. TMACMPhr
   5 H+ + 6 NADPH + O2 + SAM + NAPQI + PAPS => 5 H2O + 6 NADP+ + SAH + thiomethyl-conjugate-acetaminophen + PAP  (endoplasmic reticulum)

453. glucuronidation of thiomethyl-acetaminophen conjugate in hepatocytes
   UDP-glucuronate + thiomethyl-conjugate-acetaminophen => H+ + UDP + glucuronide-thiomethyl-acetaminophen conjugate  (endoplasmic reticulum)
   Evidence: PMID 1026559

454. formation of thiomethyl-sulphoxide-conjugate of acetaminophen in hepatocytes
   H+ + NADPH + O2 + thiomethyl-conjugate-acetaminophen => H2O + NADP+ + thiomethyl-sulphoxide-conjugate-acetaminophen  (endoplasmic reticulum)
   Evidence: PMID 11215692

455. glucuronidation of thiomethyl-sulphoxide-conjugate of acetaminophen in hepatocytes
   UDP-glucuronate + thiomethyl-sulphoxide-conjugate-acetaminophen => H+ + UDP + thiomethyl-sulphoxide-acetaminophen-glucuronide  (endoplasmic reticulum)
   Evidence: PMID 1026559

456. THSACMPitr
   thiomethyl-sulphoxide-conjugate-acetaminophen [endoplasmic reticulum] <=> thiomethyl-sulphoxide-conjugate-acetaminophen [cytosol]

457. TMACMPitr
   thiomethyl-conjugate-acetaminophen [endoplasmic reticulum] <=> thiomethyl-conjugate-acetaminophen [cytosol]

458. uptake of acetaminophen by the hepatocytes
   ATP [cytosol] + H2O [cytosol] + acetaminophen/paracetamol [extracellular] => ADP [cytosol] + H+ [cytosol] + Pi [cytosol] + acetaminophen/paracetamol [cytosol]
   Genes: ABCC3

459. uptake of acetaminophen-glutathione-conjugate into the enterocytes
   acetaminophen-glutathione-conjugate [extracellular] <=> acetaminophen-glutathione-conjugate [cytosol]
   Evidence: PMID 533560

460. efflux of acetaminophen-glutathione-conjugate from enterocytes into portal blood
   ATP [cytosol] + H2O [cytosol] + acetaminophen-glutathione-conjugate [cytosol] => ADP [cytosol] + H+ [cytosol] + Pi [cytosol] + acetaminophen-glutathione-conjugate [extracellular]
   Genes: ABCC3

461. uptake of acetaminophen-glutathione-conjugate by the hepatocytes
   ATP [cytosol] + H2O [cytosol] + acetaminophen-glutathione-conjugate [extracellular] => ADP [cytosol] + H+ [cytosol] + Pi [cytosol] + acetaminophen-glutathione-conjugate [cytosol]
   Genes: ABCC3

462. ACMPGLUTitr
   acetaminophen-glutathione-conjugate [cytosol] <=> acetaminophen-glutathione-conjugate [endoplasmic reticulum]

463. ACMPGLUTTRsc
   acetaminophen-glutathione-conjugate => glutamate + cysteine-conjugate-acetaminophen + glycine  (endoplasmic reticulum)

464. CYSACMPitr
   cysteine-conjugate-acetaminophen [endoplasmic reticulum] <=> cysteine-conjugate-acetaminophen [cytosol]

465. acetylation of cysteine-conjugate-acetaminophen in hepatocytes
   acetyl-CoA + cysteine-conjugate-acetaminophen => CoA + H+ + acetaminophen-mercapturate-conjugate/N-acetyl-cysteine-acetaminophen  (cytosol)
   Evidence: PMID 11215692

466. efflux of acetaminophen-mercapturate-conjugate from enterocytes into portal blood
   ATP [cytosol] + H2O [cytosol] + acetaminophen-mercapturate-conjugate/N-acetyl-cysteine-acetaminophen [cytosol] => ADP [cytosol] + H+ [cytosol] + Pi [cytosol] + acetaminophen-mercapturate-conjugate/N-acetyl-cysteine-acetaminophen [extracellular]
   Genes: ABCC3

467. uptake of acetaminophen-mercapturate-conjugate by the hepatocytes
   ATP [cytosol] + H2O [cytosol] + acetaminophen-mercapturate-conjugate/N-acetyl-cysteine-acetaminophen [extracellular] => ADP [cytosol] + H+ [cytosol] + Pi [cytosol] + acetaminophen-mercapturate-conjugate/N-acetyl-cysteine-acetaminophen [cytosol]
   Genes: ABCC3

468. efflux of cysteine-conjugate-acetaminophen into hepatic vein
   ATP [cytosol] + H2O [cytosol] + cysteine-conjugate-acetaminophen [cytosol] => ADP [cytosol] + H+ [cytosol] + Pi [cytosol] + cysteine-conjugate-acetaminophen [extracellular]
   Evidence: PMID 1026559, 11215692

469. GLYitr
   glycine [endoplasmic reticulum] <=> glycine [cytosol]

470. alternative pathway for formation of AM19 from AM1 in hepatocytes, EC 1.14.13.-, 1.14.14.1
   H+ + NADPH + O2 + AM1 (cyclosporine) => H2O + NADP+ + AM19 (cyclosporine)  (endoplasmic reticulum)
   Genes: CYP3A28 or ENSBTAG00000052665 or ENSBTAG00000053645 or ENSBTAG00000054260
   Evidence: PMID 8595701

471. AM19CSitr
   AM19 (cyclosporine) [endoplasmic reticulum] <=> AM19 (cyclosporine) [cytosol]

472. efflux of AM19-cyclosporine into bile
   ATP [cytosol] + H2O [cytosol] + AM19 (cyclosporine) [cytosol] => ADP [cytosol] + H+ [cytosol] + Pi [cytosol] + AM19 (cyclosporine) [extracellular]
   Evidence: PMID 8361996, 8595701, 3276417, 1788988

473. efflux of AM19-cyclosporine into hepatic vein
   AM19 (cyclosporine) [cytosol] <=> AM19 (cyclosporine) [extracellular]
   Evidence: PMID 8361996, 8595701, 3276417, 1788988

474. oxidation of AM9 to AM19 (cyclosporine) in hepatocytes
   H+ + NADPH + O2 + AM9 (cyclosporine) => H2O + NADP+ + AM19 (cyclosporine)  (endoplasmic reticulum)
   Evidence: PMID 8361996, 2568911, 10503812

475. demethylation of AM1A to AM1A4N in hepatocytes
   H+ + SAH + AM1A (cyclosporine) => SAM + AM1A4N (cyclosporine)  (cytosol)
   Evidence: PMID 8361996, 2568911, 10503812

476. efflux of AM1A4N-cyclosporine into bile
   ATP [cytosol] + H2O [cytosol] + AM1A4N (cyclosporine) [cytosol] => ADP [cytosol] + H+ [cytosol] + Pi [cytosol] + AM1A4N (cyclosporine) [extracellular]
   Evidence: PMID 1788988, 8361996, 8595701, 3276417

477. oxidation of AM1c to AM1Ac in hepatocytes (alternative mechanism)
   O2 + AM1c (cyclosporine) => H+ + H2O + AM1Ac (cyclosporine)  (endoplasmic reticulum)
   Evidence: PMID 8595701, 8361996

478. formation of AM1A-cyclosporine in hepatocytes
   NADPH + O2 + AM1AL (cyclosporine) => H2O + NADP+ + AM1A (cyclosporine)  (endoplasmic reticulum)
   Evidence: PMID 8361996, 2568911, 10503812

479. AM1ACSitr
   AM1A (cyclosporine) [endoplasmic reticulum] <=> AM1A (cyclosporine) [cytosol]

480. efflux of AM1A-cyclosporine into bile
   ATP [cytosol] + H2O [cytosol] + AM1A (cyclosporine) [cytosol] => ADP [cytosol] + H+ [cytosol] + Pi [cytosol] + AM1A (cyclosporine) [extracellular]
   Evidence: PMID 8361996, 8595701, 3276417, 1788988

481. efflux of AM1A (cyclosporine) into portal blood
   AM1A (cyclosporine) [cytosol] <=> AM1A (cyclosporine) [extracellular]
   Evidence: PMID 8849485, 1389941, 8361996, 8595701

482. formation of AM1AL-cyclosporine in hepatocytes
   NADP+ + AM1 (cyclosporine) => H+ + NADPH + AM1AL (cyclosporine)  (cytosol)
   Evidence: PMID 8361996, 2568911, 10503812

483. efflux of AM1AL-cyclosporine into bile
   ATP [cytosol] + H2O [cytosol] + AM1AL (cyclosporine) [cytosol] => ADP [cytosol] + H+ [cytosol] + Pi [cytosol] + AM1AL (cyclosporine) [extracellular]
   Evidence: PMID 1788988, 8361996, 8595701, 3276417

484. efflux of AM1AL (cyclosporine) into portal blood
   AM1AL (cyclosporine) [cytosol] <=> AM1AL (cyclosporine) [extracellular]
   Evidence: PMID 8849485, 1389941, 8361996, 8595701

485. AM1ALCSitr
   AM1AL (cyclosporine) [cytosol] <=> AM1AL (cyclosporine) [endoplasmic reticulum]

486. demethylation of AM1c9 to AM1c4N9 in hepatocytes (alternative mechanism)
   H+ + SAH + AM1c9 (cyclosporine) => SAM + AM1c4N9 (cyclosporine)  (cytosol)
   Evidence: PMID 8595701, 8361996

487. efflux of AM1c4N9-cyclosporine into bile
   ATP [cytosol] + H2O [cytosol] + AM1c4N9 (cyclosporine) [cytosol] => ADP [cytosol] + H+ [cytosol] + Pi [cytosol] + AM1c4N9 (cyclosporine) [extracellular]
   Evidence: PMID 1788988, 8361996, 8595701, 3276417

488. oxidation of AM1c to AM1c9 in hepatocytes (alternative mechanism)
   H+ + NADPH + O2 + AM1c (cyclosporine) => H2O + NADP+ + AM1c9 (cyclosporine)  (endoplasmic reticulum)
   Evidence: PMID 8595701, 8361996

489. AM1C9CSitr
   AM1c9 (cyclosporine) [endoplasmic reticulum] <=> AM1c9 (cyclosporine) [cytosol]

490. efflux of AM1c9-cyclosporine into bile
   ATP [cytosol] + H2O [cytosol] + AM1c9 (cyclosporine) [cytosol] => ADP [cytosol] + H+ [cytosol] + Pi [cytosol] + AM1c9 (cyclosporine) [extracellular]
   Evidence: PMID 8361996, 8595701, 3276417, 1788988

491. efflux of AM1c9-cyclosporine into hepatic vein
   AM1c9 (cyclosporine) [cytosol] <=> AM1c9 (cyclosporine) [extracellular]
   Evidence: PMID 8361996, 8595701, 3276417, 1788988

492. oxidation of cyclosporine to AM1c in hepatocytes
   H+ + NADPH + O2 + cyclosporine => H2O + NADP+ + AM1c (cyclosporine)  (endoplasmic reticulum)
   Evidence: PMID 8361996, 2568911, 10503812

493. glucuronidation of AM1c in hepatocytes
   UDP-glucuronate + AM1c (cyclosporine) => H+ + UDP + AM1c-glucuronide (cyclosporine)  (endoplasmic reticulum)
   Evidence: PMID 8361996

494. AM1CCSitr
   AM1c (cyclosporine) [endoplasmic reticulum] <=> AM1c (cyclosporine) [cytosol]

495. efflux of AM1c-cyclosporine into bile
   ATP [cytosol] + H2O [cytosol] + AM1c (cyclosporine) [cytosol] => ADP [cytosol] + H+ [cytosol] + Pi [cytosol] + AM1c (cyclosporine) [extracellular]
   Evidence: PMID 8361996, 8595701, 3276417, 1788988

496. efflux of AM1c-cyclosporine into hepatic vein
   AM1c (cyclosporine) [cytosol] <=> AM1c (cyclosporine) [extracellular]
   Evidence: PMID 8361996, 8595701, 3276417, 1788988

497. oxidation of cyclosporine to AM1 in hepatocytes, EC 1.14.13.-, 1.14.14.1
   H+ + NADPH + O2 + cyclosporine => H2O + NADP+ + AM1 (cyclosporine)  (endoplasmic reticulum)
   Genes: CYP3A28 or ENSBTAG00000052665 or ENSBTAG00000053645 or ENSBTAG00000054260
   Evidence: PMID 8361996, 2568911, 10503812

498. AM1CSAitr
   AM1 (cyclosporine) [endoplasmic reticulum] <=> AM1 (cyclosporine) [cytosol]

499. efflux of AM1 (cyclosporine) into portal blood
   AM1 (cyclosporine) [cytosol] <=> AM1 (cyclosporine) [extracellular]
   Evidence: PMID 8849485, 1389941, 8361996, 8595701

500. efflux of AM1-cyclosporine into bile
   ATP [cytosol] + H2O [cytosol] + AM1 (cyclosporine) [cytosol] => ADP [cytosol] + H+ [cytosol] + Pi [cytosol] + AM1 (cyclosporine) [extracellular]
   Evidence: PMID 8361996, 8595701, 3276417, 1788988

501. demethylation of AM9 to AM4N9 in hepatocytes
   H+ + SAH + AM9 (cyclosporine) => SAM + AM4N9 (cyclosporine)  (cytosol)
   Evidence: PMID 8361996, 2568911, 10503812

502. efflux of AM4N9-cyclosporine into hepatic vein
   AM4N9 (cyclosporine) [cytosol] <=> AM4N9 (cyclosporine) [extracellular]
   Evidence: PMID 8361996, 8595701, 3276417, 1788988

503. efflux of AM4N9-cyclosporine into bile
   ATP [cytosol] + H2O [cytosol] + AM4N9 (cyclosporine) [cytosol] => ADP [cytosol] + H+ [cytosol] + Pi [cytosol] + AM4N9 (cyclosporine) [extracellular]
   Evidence: PMID 8361996, 8595701, 3276417, 1788988

504. AM4N9CSitr
   AM4N9 (cyclosporine) [endoplasmic reticulum] <=> AM4N9 (cyclosporine) [cytosol]

505. oxidation of AM4N to AM4N9 in hepatocytes
   H+ + NADPH + O2 + AM4N (cyclosporine) => H2O + NADP+ + AM4N9 (cyclosporine)  (endoplasmic reticulum)
   Evidence: PMID 8361996, 2568911, 10503812

506. demethylation of cyclosporine to AM4N in hepatocytes
   H+ + SAH + cyclosporine => SAM + AM4N (cyclosporine)  (cytosol)
   Evidence: PMID 8361996, 2568911, 10503812

507. efflux of AM4N-cyclosporine into bile
   ATP [cytosol] + H2O [cytosol] + AM4N (cyclosporine) [cytosol] => ADP [cytosol] + H+ [cytosol] + Pi [cytosol] + AM4N (cyclosporine) [extracellular]
   Evidence: PMID 8361996, 8595701, 3276417, 1788988

508. efflux of AM4N (cyclosporine) into portal blood
   AM4N (cyclosporine) [cytosol] <=> AM4N (cyclosporine) [extracellular]
   Evidence: PMID 8849485, 1389941, 8361996, 8595701

509. AM4NCSitr
   AM4N (cyclosporine) [cytosol] <=> AM4N (cyclosporine) [endoplasmic reticulum]

510. oxidation of cyclosporine to AM9 in hepatocytes, EC 1.14.13.-, 1.14.14.1
   H+ + NADPH + O2 + cyclosporine => H2O + NADP+ + AM9 (cyclosporine)  (endoplasmic reticulum)
   Genes: CYP3A28 or ENSBTAG00000052665 or ENSBTAG00000053645 or ENSBTAG00000054260
   Evidence: PMID 8361996, 2568911, 10503812

511. AM9CSAitr
   AM9 (cyclosporine) [endoplasmic reticulum] <=> AM9 (cyclosporine) [cytosol]

512. efflux of AM9-cyclosporine into bile
   ATP [cytosol] + H2O [cytosol] + AM9 (cyclosporine) [cytosol] => ADP [cytosol] + H+ [cytosol] + Pi [cytosol] + AM9 (cyclosporine) [extracellular]
   Evidence: PMID 8361996, 8595701, 3276417, 1788988

513. efflux of AM9 (cyclosporine) into portal blood
   AM9 (cyclosporine) [cytosol] <=> AM9 (cyclosporine) [extracellular]
   Evidence: PMID 8849485, 1389941, 8361996, 8595701

514. demethylation of cerivastatin-M23 to M24 in hepatocytes, EC 1.14.14.1, 1.14.13.-
   2 H+ + NADPH + O2 + SAH + cerivastatin-M23 => H2O2 + NADP+ + SAM + cerivastatin-M24  (endoplasmic reticulum)
   Genes: CYP3A28 or ENSBTAG00000052665 or ENSBTAG00000053645 or ENSBTAG00000054260
   Evidence: PMID 10976657, 12433802, 9172950, 20739906, 9804052, 11129127

515. beta-glucuronidase of cerivastatin-M23-glucuronide to M23 form, EC 3.2.1.31
   H2O + cerivastatin-M23-glucuronide => glucuronate + cerivastatin-M23  (endoplasmic reticulum)
   Genes: GUSB or LOC101904377
   Evidence: PMID 9172950, 11950779, 15801541

516. glucuronidation of cerivastatin-M23, EC 2.4.1.17
   UDP-glucuronate + cerivastatin-M23 => H+ + UDP + cerivastatin-M23-glucuronide  (endoplasmic reticulum)
   Genes: ENSBTAG00000026181
   Evidence: PMID 9172950, 11950779, 15801541

517. spontaneous conversion of glucuronide to cerivastatin-M31 in hepatocytes
   SAM + cerivastatin-M23-glucuronide => glucuronate + H+ + SAH + cerivastatin-M31  (endoplasmic reticulum)
   Evidence: PMID 9172950, 11950779, 15801541

518. uptake of cyclosporine by the enterocytes
   cyclosporine [extracellular] <=> cyclosporine [cytosol]
   Evidence: PMID 1540489

519. efflux of cyclosporine by P-gp from the enterocytes into lumen, EC 3.6.3.44
   ATP [cytosol] + H2O [cytosol] + cyclosporine [cytosol] => ADP [cytosol] + H+ [cytosol] + Pi [cytosol] + cyclosporine [extracellular]
   Genes: ABCB1 or LOC100296627
   Evidence: PMID 20103563

520. CSAitr
   cyclosporine [cytosol] <=> cyclosporine [endoplasmic reticulum]

521. excretion of dehydro-gliclazide into bile
   ATP [cytosol] + H2O [cytosol] + dehydro-gliclazide [cytosol] => ADP [cytosol] + H+ [cytosol] + Pi [cytosol] + dehydro-gliclazide [extracellular]
   Evidence: PMID 1794262

522. excretion of dehydro-gliclazide into hepatic vein
   dehydro-gliclazide [cytosol] <=> dehydro-gliclazide [extracellular]
   Evidence: PMID 8825191

523. dehydrogenation of gliclazide to dehydro-gliclazide in hepatocytes
   NADP+ + Gliclazide => H+ + NADPH + dehydro-gliclazide  (cytosol)
   Evidence: PMID 8825191

524. formation of epoxy derivative of tacrolimus in hepatocytes
   3 H+ + O2 + 3 SAH + Tacrolimus => 3 SAM + 31-O-Desmethyl,19-Hydroxy,37, 39-Epoxy-tacrolimus  (endoplasmic reticulum)
   Evidence: PMID 12190331, 7536652, 17965516, 16501005

525. excretion of gliclazide into bile
   ATP [cytosol] + H2O [cytosol] + Gliclazide [cytosol] => ADP [cytosol] + H+ [cytosol] + Pi [cytosol] + Gliclazide [extracellular]
   Evidence: PMID 1794262

526. uptake of gliclazide into enterocytes
   Gliclazide [extracellular] <=> Gliclazide [cytosol]
   Evidence: PMID 18844675, 1794262

527. GLZitr
   Gliclazide [cytosol] <=> Gliclazide [endoplasmic reticulum]

528. reconversion of open acid form to lactone form of lovastatin
   ATP + lovastatin-hydroxyacid form => AMP + PPi + lovastatin lactone form  (cytosol)
   Evidence: PMID 11560866, 7905377, 11950779

529. conversion of pro-durg lovastatin to active hydroxyacid form in hepatocytes, EC 3.1.1.2
   H2O + lovastatin lactone form => H+ + lovastatin-hydroxyacid form  (cytosol)
   Genes: PON3
   Evidence: PMID 9929499, 15772423, 1929403

530. efflux of lovastatin acid by P-gp from the enterocytes into lumen, EC 3.6.3.44
   ATP [cytosol] + H2O [cytosol] + lovastatin-hydroxyacid form [cytosol] => ADP [cytosol] + H+ [cytosol] + Pi [cytosol] + lovastatin-hydroxyacid form [extracellular]
   Genes: ABCB1 or LOC100296627
   Evidence: PMID 20103563

531. LVSTACIDitr
   lovastatin-hydroxyacid form [cytosol] <=> lovastatin-hydroxyacid form [endoplasmic reticulum]

532. hydroxylation of lovastatin-hydroxyacid form to 6-beta-hydroxy-lovastatin-acid form, EC 1.14.13.-, 1.14.14.1
   H+ + NADPH + O2 + lovastatin-hydroxyacid form => H2O + NADP+ + 6'-beta-hydroxy-lovastatin-acid form  (endoplasmic reticulum)
   Genes: CYP3A28 or ENSBTAG00000052665 or ENSBTAG00000053645 or ENSBTAG00000054260
   Evidence: PMID 15998357

533. hydroxylation of lovastatin-hydroxyacid form to 6-beta-hydroxy-lovastatin-acid form, EC 1.14.13.-, 1.14.14.1
   H+ + NADPH + O2 + lovastatin-hydroxyacid form => 2 H2O + NADP+ + 6'-exomethylene-lovastatin-acid form  (endoplasmic reticulum)
   Genes: CYP3A28 or ENSBTAG00000052665 or ENSBTAG00000053645 or ENSBTAG00000054260
   Evidence: PMID 15998357

534. efflux of lovastatin lactone by P-gp from the enterocytes into lumen, EC 3.6.3.44
   ATP [cytosol] + H2O [cytosol] + lovastatin lactone form [cytosol] => ADP [cytosol] + H+ [cytosol] + Pi [cytosol] + lovastatin lactone form [extracellular]
   Genes: ABCB1 or LOC100296627
   Evidence: PMID 20103563

535. uptake of lovastatin by enterocytes
   lovastatin lactone form [extracellular] <=> lovastatin lactone form [cytosol]
   Evidence: PMID 16714062

536. LVSTitr
   lovastatin lactone form [cytosol] <=> lovastatin lactone form [endoplasmic reticulum]

537. oxidation of lovastatin to 3-hydroxy-lovastatin in hepatocytes, EC 1.14.13.-, 1.14.14.1
   H+ + NADPH + O2 + lovastatin lactone form => H2O + NADP+ + 3''-hydroxy-lovastatin lactone form  (endoplasmic reticulum)
   Genes: CYP3A28 or ENSBTAG00000052665 or ENSBTAG00000053645 or ENSBTAG00000054260
   Evidence: PMID 1929403, 15998357, 11029845

538. 3HLVSTitr
   3''-hydroxy-lovastatin lactone form [endoplasmic reticulum] <=> 3''-hydroxy-lovastatin lactone form [cytosol]

539. oxidation of lovastatin to 6-beta-hydroxy-lovastatin in hepatocytes, EC 1.14.13.-, 1.14.14.1
   H+ + NADPH + O2 + lovastatin lactone form => H2O + NADP+ + 6'-beta-hydroxy-lovastatin lactone form  (endoplasmic reticulum)
   Genes: CYP3A28 or ENSBTAG00000052665 or ENSBTAG00000053645 or ENSBTAG00000054260
   Evidence: PMID 1929403, 15998357, 11029845

540. oxidation of lovastatin to 6-exomethylene-lovastatin in hepatocytes, EC 1.14.13.-, 1.14.14.1
   H+ + NADPH + O2 + lovastatin lactone form => 2 H2O + NADP+ + 6'-exomethylene-lovastatin lactone form  (endoplasmic reticulum)
   Genes: CYP3A28 or ENSBTAG00000052665 or ENSBTAG00000053645 or ENSBTAG00000054260
   Evidence: PMID 1929403, 15998357, 11029845

541. efflux of midazolam-glucuronide into hepatic vein
   Midazolam-glucuronide [cytosol] <=> Midazolam-glucuronide [extracellular]
   Evidence: PMID 18256203, 7199324

542. uptake of midazolam by enterocytes
   Midazolam [extracellular] <=> Midazolam [cytosol]
   Evidence: PMID 17498391

543. efflux of midazolam by P-gp from the enterocytes into lumen, EC 3.6.3.44
   ATP [cytosol] + H2O [cytosol] + Midazolam [cytosol] => ADP [cytosol] + H+ [cytosol] + Pi [cytosol] + Midazolam [extracellular]
   Genes: ABCB1 or LOC100296627
   Evidence: PMID 12751631

544. MDZitr
   Midazolam [cytosol] <=> Midazolam [endoplasmic reticulum]

545. MDZGLChr
   UDP-glucuronate + Midazolam => UDP + Midazolam-glucuronide  (endoplasmic reticulum)

546. MDZGLCitr
   Midazolam-glucuronide [endoplasmic reticulum] <=> Midazolam-glucuronide [cytosol]

547. uptake of tacrolimus by enterocytes
   Tacrolimus [extracellular] <=> Tacrolimus [cytosol]
   Evidence: PMID 12676880

548. efflux of tacrolimus into intestinal lumen by P-gp
   ATP [cytosol] + H2O [cytosol] + Tacrolimus [cytosol] => ADP [cytosol] + H+ [cytosol] + Pi [cytosol] + Tacrolimus [extracellular]
   Genes: ABCB1 or LOC100296627
   Evidence: PMID 12190331, 12676880

549. TACRitr
   Tacrolimus [cytosol] <=> Tacrolimus [endoplasmic reticulum]

Subsystem: Drug metabolism